L-arabinose degradation via L-ribulose in Spirosoma taeanense

Class: Carbohydrate degradation. Proteins placed by automatic annotation (unreviewed entries).

Sub-pathway: D-xylulose 5-phosphate from L-arabinose (bacterial route)
Step 1 of 3: L-arabinose isomerase (EC 5.3.1.4). Genes: araA (HNV11_18315, A0A6M5YD00)
  beta-L-arabinopyranose = L-ribulose [RHEA:14821]
Step 2 of 3: ribulokinase (EC 2.7.1.16). Genes: araB (HNV11_18320, A0A6M5YD54)
  L-ribulose + ATP = L-ribulose 5-phosphate + ADP + H(+) [RHEA:22072]
  D-ribulose + ATP = D-ribulose 5-phosphate + ADP + H(+) [RHEA:17601]
